Starch and sucrose metabolism - Phormidium yuhuli
KEGG pathway pyh00500
Organism: Phormidium yuhuli (Prokaryotes > Bacteria > Cyanobacteriota > Phormidium)
Derived from the reference map by orthology, which does not show that the pathway is active here.
Only part of this genome's gene assignments is listed here.
Class: Metabolism > Carbohydrate metabolism

Trehalose biosynthesis, D-glucose-1P => trehalose (module M00565, complete in this genome):
1) D-Glucose 1-phosphate => ADP-glucose. ATP + D-Glucose 1-phosphate <=> Diphosphate + ADP-glucose (R00948, EC 2.7.7.27). Catalysed by glucose-1-phosphate adenylyltransferase: NEA10_00870.
2) ADP-glucose => Amylose. ADP-glucose + Amylose <=> ADP + Amylose (R02421, EC 2.4.1.21). Catalysed by starch synthase: glgA (NEA10_14945).
3) Amylose <=> Starch (R02110, EC 2.4.1.18). Catalysed by 1,4-alpha-glucan branching enzyme: glgB (NEA10_09770), glgB (NEA10_14235); 1,4-alpha-glucan branching enzyme: NEA10_09015.
4) Starch => Maltodextrin. Starch + n H2O <=> (n+1) Maltodextrin (R11261, EC 3.2.1.68). Catalysed by isoamylase: glgX (NEA10_12525).
5) Maltodextrin <=> 1-alpha-D-[(1->4)-alpha-D-Glucosyl](n-1)-alpha-D-glucopyranoside (R01824, EC 5.4.99.15). Catalysed by (1->4)-alpha-D-glucan 1-alpha-D-glucosylmutase: treY (NEA10_12515).
6) 1-alpha-D-[(1->4)-alpha-D-Glucosyl](n-1)-alpha-D-glucopyranoside => alpha,alpha-Trehalose. 1-alpha-D-[(1->4)-alpha-D-Glucosyl](n-1)-alpha-D-glucopyranoside + H2O <=> alpha,alpha-Trehalose + Maltodextrin (R11256, EC 3.2.1.141). Catalysed by maltooligosyltrehalose trehalohydrolase: treZ (NEA10_12520).

Glycogen degradation, glycogen => glucose-6P (module M00855, partly present):
1) Starch => D-Glucose 1-phosphate. Starch + Orthophosphate <=> Amylose + D-Glucose 1-phosphate (R02111, EC 2.4.1.1). Catalysed by glycogen phosphorylase: NEA10_14755; 4-alpha-glucanotransferase: malQ (NEA10_00595).
2) D-Glucose 1-phosphate <=> D-Glucose 6-phosphate (R08639, EC 5.4.2.2). Catalysed by phosphoglucomutase: NEA10_05925.

Further reactions:
- D-Glucose => D-Glucose 6-phosphate. ATP + D-Glucose <=> ADP + D-Glucose 6-phosphate (R00299, EC 2.7.1.2). Catalysed by glucokinase: NEA10_11205; glucokinase: NEA10_03700.
- alpha,alpha-Trehalose => D-Glucose. alpha,alpha-Trehalose + H2O <=> 2 D-Glucose (R00010, EC 3.2.1.28). Catalysed by alpha,alpha-trehalase: NEA10_12510.
- D-Glucose 6-phosphate <=> D-Fructose 6-phosphate (R00771, EC 5.3.1.9). Catalysed by glucose-6-phosphate isomerase: NEA10_14710.
- Cellobiose => D-Glucose. Cellobiose + H2O <=> 2 D-Glucose (R00306, EC 3.2.1.21). Catalysed by beta-glucosidase: NEA10_14620.
- Cellodextrin => Cellobiose + D-Glucose. Cellodextrin + (n-2) H2O <=> (n-2) D-Glucose + Cellobiose (R02887, EC 3.2.1.21). Catalysed by beta-glucosidase: NEA10_14620.
- Starch <=> Dextrin + Maltose (R02112, EC 3.2.1.1, 3.2.1.133). Catalysed by alpha-amylase: NEA10_05865; cyclomaltodextrinase / maltogenic alpha-amylase / neopullulanase: NEA10_07210.
- Maltose => D-Glucose. Maltose + H2O <=> 2 D-Glucose (R00028, EC 3.2.1.20). Catalysed by alpha-glucosidase: NEA10_08835.
- Maltose => D-Glucose + Amylose. Amylose + n D-Glucose <=> n Maltose (R05196, EC 2.4.1.25). Catalysed by 4-alpha-glucanotransferase: malQ.
- Cyclomaltodextrin => Maltodextrin. Cyclomaltodextrin + H2O <=> Maltodextrin (R03122, EC 3.2.1.54). Catalysed by cyclomaltodextrinase / maltogenic alpha-amylase / neopullulanase: NEA10_07210.
- Maltodextrin => Maltose. Maltodextrin + H2O <=> Maltose (R11262, EC 3.2.1.1, 3.2.1.133). Catalysed by alpha-amylase: NEA10_05865; cyclomaltodextrinase / maltogenic alpha-amylase / neopullulanase: NEA10_07210.
- Sucrose => D-Glucose + D-Fructose. Sucrose + H2O <=> D-Fructose + D-Glucose (R00801, EC 3.2.1.20). Catalysed by alpha-glucosidase: NEA10_08835.
- D-Fructose => D-Fructose 6-phosphate. ATP + D-Fructose <=> ADP + D-Fructose 6-phosphate (R00760, EC 2.7.1.4). Catalysed by fructokinase: NEA10_10460.
- D-Fructose + UDP-glucose => Sucrose. UDP-glucose + D-Fructose <=> UDP + Sucrose (R00806, EC 2.4.1.13). Catalysed by sucrose synthase: NEA10_04190.
- beta-D-Glucoside => D-Glucose. beta-D-Glucoside + H2O <=> D-Glucose + ROH (R03527, EC 3.2.1.21). Catalysed by beta-glucosidase: NEA10_14620.

Modules complete in this genome:
- Trehalose biosynthesis, D-glucose-1P => trehalose (M00565)
- Glycogen biosynthesis, glucose-1P => glycogen/starch (M00854)
